Organism: Acetobacter orleanensis. Proteins placed by automatic annotation (unreviewed entries).

Sub-pathway: L-histidine from 5-phospho-alpha-D-ribose 1-diphosphate
Step 1 of 9: ATP phosphoribosyltransferase (EC 2.4.2.17). Genes: hisG (AOR01nite_12990, A0A4Y3TLM8)
  1-(5-phospho-beta-D-ribosyl)-ATP + diphosphate = 5-phospho-alpha-D-ribose 1-diphosphate + ATP [RHEA:18473]
Step 2 of 9: phosphoribosyl-ATP diphosphatase (EC 3.6.1.31). Genes: hisE (AOR01nite_10350, A0A4Y3TL94)
  1-(5-phospho-beta-D-ribosyl)-ATP + H2O = 1-(5-phospho-beta-D-ribosyl)-5'-AMP + diphosphate + H(+) [RHEA:22828]
Step 3 of 9: phosphoribosyl-AMP cyclohydrolase (EC 3.5.4.19); phosphoribosyl-ATP diphosphatase (EC 3.6.1.31). Genes: hisI (AOR01nite_14230, A0A4Y3TKU1)
  1-(5-phospho-beta-D-ribosyl)-5'-AMP + H2O = 1-(5-phospho-beta-D-ribosyl)-5-[(5-phospho-beta-D-ribosylamino)methylideneamino]imidazole-4-carboxamide [RHEA:20049]
  1-(5-phospho-beta-D-ribosyl)-ATP + H2O = 1-(5-phospho-beta-D-ribosyl)-5'-AMP + diphosphate + H(+) [RHEA:22828]
Step 4 of 9: 1-(5-phosphoribosyl)-5-[(5-phosphoribosylamino)methylideneamino]imidazole-4-carboxamide isomerase (EC 5.3.1.16). Genes: hisA (AOR01nite_10370, A0A4Y3TNK9)
  1-(5-phospho-beta-D-ribosyl)-5-[(5-phospho-beta-D-ribosylamino)methylideneamino]imidazole-4-carboxamide = 5-[(5-phospho-1-deoxy-D-ribulos-1-ylimino)methylamino]-1-(5-phospho-beta-D-ribosyl)imidazole-4-carboxamide [RHEA:15469]
Step 5 of 9: imidazole glycerol-phosphate synthase (EC 4.3.2.10). Genes: hisF (AOR01nite_10360, A0A4Y3TM93)
  5-[(5-phospho-1-deoxy-D-ribulos-1-ylimino)methylamino]-1-(5-phospho-beta-D-ribosyl)imidazole-4-carboxamide + L-glutamine = D-erythro-1-(imidazol-4-yl)glycerol 3-phosphate + 5-amino-1-(5-phospho-beta-D-ribosyl)imidazole-4-carboxamide + L-glutamate + H(+) [RHEA:24793]
Step 5 of 9: imidazole glycerol-phosphate synthase (EC 4.3.2.10); glutaminase (EC 3.5.1.2). Genes: hisH (AOR01nite_10380, A0A4Y3THV4)
  5-[(5-phospho-1-deoxy-D-ribulos-1-ylimino)methylamino]-1-(5-phospho-beta-D-ribosyl)imidazole-4-carboxamide + L-glutamine = D-erythro-1-(imidazol-4-yl)glycerol 3-phosphate + 5-amino-1-(5-phospho-beta-D-ribosyl)imidazole-4-carboxamide + L-glutamate + H(+) [RHEA:24793]
  L-glutamine + H2O = L-glutamate + NH4(+) [RHEA:15889]
Step 6 of 9: imidazoleglycerol-phosphate dehydratase (EC 4.2.1.19). Genes: hisB (AOR01nite_10390, A0A4Y3TKW2)
  D-erythro-1-(imidazol-4-yl)glycerol 3-phosphate = 3-(imidazol-4-yl)-2-oxopropyl phosphate + H2O [RHEA:11040]
Step 7 of 9: histidinol-phosphate transaminase (EC 2.6.1.9). Genes: hisC1 (AOR01nite_21200, A0A4Y3TPI0)
  L-histidinol phosphate + 2-oxoglutarate = 3-(imidazol-4-yl)-2-oxopropyl phosphate + L-glutamate [RHEA:23744]
Step 9 of 9: histidinol dehydrogenase (EC 1.1.1.23). Genes: hisD1 (AOR01nite_12980, A0A4Y3TIL5)
  L-histidinol + 2 NAD(+) + H2O = L-histidine + 2 NADH + 3 H(+) [RHEA:20641]

Not placed at a step:
Other members. Genes: hisZ (AOR01nite_16300, A0A4Y3TN34)

Pathway: L-histidine biosynthesis (amino-acid biosynthesis) in Acetobacter orleanensis.
